Pathway: Chloroalkane and chloroalkene degradation - Sporomusa aerivorans
KEGG pathway saei00625
Organism: Sporomusa aerivorans (Prokaryotes > Bacteria > other Bacillota > Sporomusa)
Projected from a reference pathway through KEGG orthologs, so not all of it need apply to this organism.
Only part of this genome's gene assignments is listed here.
Class: Metabolism > Xenobiotics biodegradation and metabolism

Reactions:
  Acetylene => Ethylene. Acetylene + Reduced ferredoxin + 2 H+ + ATP + H2O <=> Ethylene + Oxidized ferredoxin + ADP + Orthophosphate (R05496, EC 1.18.6.1). Catalysed by nitrogenase molybdenum-iron protein alpha chain: anfD (SATMO3_09060); nitrogenase iron protein NifH: nifH1_1 (SATMO3_05240).
